Target: Aopep
Organism: Rattus norvegicus (translated from human by orthology)
Evidence: text mining, prediction, high-throughput screens or automatic expansion of pathway diagrams; not curated as such by hand
Identifier: A0A8L2QC72

Text-mined or predicted regulation:
Esr1 regulates transcription of Aopep [HTRIdb, PAZAR, DoRothEA confidence D; PMID 18414489]
Foxa1 regulates transcription of Aopep [PAZAR, DoRothEA confidence D; PMID 21572391]
Transcription factors without a cited paper, each regulates transcription of Aopep: A0A8I5ZMQ8, A6IHU9, Egr1, Ets1, Fos, Gata2, Gata3, Hnf4a, Mitf, Runx1, Tal1, Tfap2c [PAZAR, DoRothEA confidence D]; A6ILF7, Ep300 [ENCODE-distal]; A6IXY6, Jund [ENCODE-proximal]; Foxp1 [ARACNe-GTEx, PAZAR, DoRothEA confidence D]